One CAZy family.
Activities in Family: UDP-GlcNAc: β-1,4-mannosyl-glycoprotein β-1,4-N-acetylglucosaminyltransferase (EC 2.4.1.144);
Mechanism: Inverting

Characterized enzymes:
β-1,4-N-acetylglucosaminyltransferase III (GnT-III;Mgat3;Ggnt3), EC 2.4.1.144 - Homo sapiens; GenBank NP_002400.2; UniProt B2R969, Q09327
mannosyl-glycoprotein β-1,4-N-acetylglucosaminyltransferase III (Mgat3), EC 2.4.1.144 - Mus musculus; GenBank AAB71422.1; UniProt Q10470, Q5RKT9
UDP-GlcNAc: β-1,4-N-acetylglucosaminyltransferase III (GnTIII;GnT-III;Mgat3;Gnt3), EC 2.4.1.144 - Rattus norvegicus; GenBank AAE54796.1; UniProt A6HSW0, Q02527

Together, these records describe GlycosylTransferase family GT17.